Lipoate biosynthesis in Rahnella aceris Y9602

Genome GCF_000187705.1 (Gammaproteobacteria); 3 of 3 orthologous groups present.

- LipA, Lipoate synthase (COG0320; EC 2.8.1.8): RAHAQ_RS15970 (WP_013576503.1, 321 aa)
  [[Fe-S] cluster scaffold protein carrying a second [4Fe-4S](2+) cluster] + N(6)-octanoyl-L-lysyl-[protein] + 2 oxidized [2Fe-2S]-[ferredoxin] + 2 S-adenosyl-L-methionine + 4 H(+) = [[Fe-S] cluster scaffold protein] + N(6)-[(R)-dihydrolipoyl]-L-lysyl-[protein] + 4 Fe(3+) + 2 hydrogen sulfide + 2 5'-deoxyadenosine + 2 L-methionine + 2 reduced [2Fe-2S]-[ferredoxin]
- LipB, Lipoate-protein ligase B (COG0321; EC 2.3.1.181): RAHAQ_RS15965 (WP_013576501.1, 232 aa)
  octanoyl-[ACP] + L-lysyl-[protein] = N(6)-octanoyl-L-lysyl-[protein] + holo-[ACP] + H(+)
- LplA, Lipoate-protein ligase A (COG0095; EC 6.3.1.20): RAHAQ_RS13965 (WP_013576117.1, 337 aa)
  L-lysyl-[lipoyl-carrier protein] + (R)-lipoate + ATP = N(6)-[(R)-lipoyl]-L-lysyl-[lipoyl-carrier protein] + AMP + diphosphate + H(+)
